Alternate Carbon Metabolism in Capnocytophaga gingivalis ATCC 33624
Subsystem of EMBL GEMs Capnocytophaga gingivalis ATCC 33624, a genome-scale metabolic model of Capnocytophaga gingivalis ATCC 33624. It holds 29 reactions and 20 genes.
The model file names no subsystems; reactions are grouped by the subsystem or pathway that their identifiers have in BiGG, VMH, KEGG or MetaCyc, so a group may be only a fragment of its pathway.

1. Arabinose-5-phosphate isomerase (A5PISO), EC 5.3.1.13
   D-Ribulose 5-phosphate ⇌ D-Arabinose 5-phosphate  (cytosol)
   Genes: WP_002669770.1

2. Allantoate amidohydrolase (ALLTAMH), EC 3.5.3.9
   Allantoate + 2 H+ + 2 H2O → CO2 + 2 Ammonium + (-)-Ureidoglycolate  (cytosol)

3. L-fucose isomerase (ARABDI), EC 5.3.1.3
   D Arabinose ⇌ D-Ribulose  (cytosol)
   Genes: WP_002668142.1

4. Glycerol-3-phosphate dehydrogenase (NADP) (G3PD2), EC 1.1.1.94
   Glycerol 3-phosphate + NADP+ ⇌ Dihydroxyacetone phosphate + H+ + NADPH  (cytosol)
   Genes: CGC50_RS08590

5. Alkaline phosphatase (ALKP), EC 3.1.3.2
   Dihydroxyacetone phosphate + H2O → Dihydroxyacetone + Phosphate  (cytosol)
   Genes: WP_002669714.1

6. Tagatose-bisphosphate aldolase (TGBPA), EC 4.1.2.40
   D-Tagatose 1,6-biphosphate ⇌ Dihydroxyacetone phosphate + Glyceraldehyde 3-phosphate  (cytosol)

7. Glycerol-3-phosphatase (G3PT), EC 3.1.3.21
   Glycerol 3-phosphate + H2O → Glycerol + Phosphate  (cytosol)
   Genes: WP_002665693.1

8. Galactitol-1-phosphate dehydrogenase (GLTPD), EC 1.1.1.251, 1.1.1.
   Galactitol 1-phosphate + NAD+ ⇌ H+ + NADH + D-Tagatose 6-phosphate  (cytosol)

9. Phosphofructokinase (PFK_2), EC 2.7.1.56
   ATP + D-Tagatose 6-phosphate → ADP + H+ + D-Tagatose 1,6-biphosphate  (cytosol)
   Genes: WP_002668029.1

10. 3-hydroxyadipyl-CoA dehydrogenase (NAD+) (HADPCOADH3), EC 1.1.1.35
   (3S)-3-Hydroxyadipyl-CoA + NAD+ ⇌ H+ + NADH + 3-Oxoadipyl-CoA  (cytosol)

11. Hydroxypyruvate reductase (NADH) (HPYRRx), EC 1.1.1.81
   H+ + Hydroxypyruvate + NADH → (R)-Glycerate + NAD+  (cytosol)
   Genes: WP_002665755.1 or WP_002667573.1

12. B-galactosidase (LACZpp), EC 3.2.1.23
   H2O + Lactose → D-Galactose + D-Glucose  (periplasm)
   Genes: WP_002666526.1

13. Phosphomannomutase (PMANM), EC 5.4.2.8
   D-Mannose 1-phosphate ⇌ D-Mannose 6-phosphate  (cytosol)
   Genes: WP_002665581.1 or WP_002667802.1

14. Mannose-6-phosphate isomerase (MAN6PI), EC 5.3.1.8
   D-Mannose 6-phosphate ⇌ D-Fructose 6-phosphate  (cytosol)
   Genes: WP_002667696.1

15. D-fructose 6-phosphate phosphatase (F6PP)
   D-Fructose 6-phosphate + H2O → D-Fructose + Phosphate  (cytosol)
   Genes: WP_002665693.1

16. Hexokinase (D-fructose:ATP) (HEX7), EC 2.7.1.4
   ATP + D-Fructose → ADP + D-Fructose 6-phosphate + H+  (cytosol)
   Genes: WP_002670047.1

17. Mannose 6-phosphate phosphatase (MN6PP)
   H2O + D-Mannose 6-phosphate → D-Mannose + Phosphate  (cytosol)
   Genes: WP_002665693.1

18. Hexokinase (D-mannose:ATP) (HEX4), EC 2.7.1.7
   ATP + D-Mannose → ADP + H+ + D-Mannose 6-phosphate  (cytosol)

19. Pyruvate synthase (POR3b)
   2-Oxobutanoate + CoA + Ferredoxin (oxidized form 4:2) ⇌ CO2 + H+ + Propanoyl-CoA + Ferredoxin (reduced form 4:2)  (cytosol)

20. 3-methyl-2-oxobutanoate dehydrogenase (ferredoxin) (VOR2b)
   3-Methyl-2-oxobutanoate + CoA + Ferredoxin (oxidized form 4:2) ⇌ CO2 + H+ + Isobutyryl-CoA + Ferredoxin (reduced form 4:2)  (cytosol)

21. Phosphate acetyltransferase (PTA2), EC 2.3.1.8
   Phosphate + Propanoyl-CoA → CoA + Propanoyl phosphate  (cytosol)
   Genes: WP_081451905.1

22. Propionate kinase (PPAKr), EC 2.7.2.15
   ADP + Propanoyl phosphate ⇌ ATP + Propionate (n-C3:0)  (cytosol)
   Genes: CGC50_RS10540

23. Acetate-CoA ligase (ADP-forming) (ACCOAL), EC 6.2.1.13
   ATP + CoA + Propionate (n-C3:0) → ADP + Phosphate + Propanoyl-CoA  (cytosol)

24. Phosphopentomutase 2 (deoxyribose) (PPM2), EC 5.4.2.7
   2-Deoxy-D-ribose 1-phosphate ⇌ 2-Deoxy-D-ribose 5-phosphate  (cytosol)

25. Deoxyribose-phosphate aldolase (DRPA), EC 4.1.2.4
   2-Deoxy-D-ribose 5-phosphate → Acetaldehyde + Glyceraldehyde 3-phosphate  (cytosol)
   Genes: WP_002665940.1

26. Aldehyde dehydrogenase (acetaldehyde, NAD) (ALDD2x), EC 1.2.1.5
   Acetaldehyde + H2O + NAD+ → Acetate + 2 H+ + NADH  (cytosol)
   Genes: WP_002665540.1

27. UDPglucose 4-epimerase (UDPG4E), EC 5.1.3.2
   UDPglucose ⇌ UDPgalactose  (cytosol)
   Genes: WP_002665402.1 or WP_002668062.1 or WP_002669061.1

28. Ribose 5-phosphate phosphatase (R5PP)
   H2O + Alpha-D-Ribose 5-phosphate → Phosphate + D-Ribose  (cytosol)
   Genes: WP_002665693.1

29. Ribokinase (RBK), EC 2.7.1.15
   ATP + D-Ribose → ADP + H+ + Alpha-D-Ribose 5-phosphate  (cytosol)

Genes: WP_002669770.1, WP_002665540.1, WP_002669714.1, WP_002668142.1, WP_002665940.1, WP_002665693.1, CGC50_RS08590, WP_002670047.1, WP_002665755.1, WP_002667573.1, WP_002666526.1, WP_002667696.1, WP_002668029.1, WP_002665581.1, WP_002667802.1, CGC50_RS10540, WP_081451905.1, WP_002665402.1, WP_002668062.1, WP_002669061.1